N-acetylneuraminate degradation in Streptococcus peroris ATCC 700780

Class: Amino-sugar metabolism. Proteins placed by automatic annotation (unreviewed entries).

Sub-pathway: D-fructose 6-phosphate from N-acetylneuraminate
Step 3 of 5: N-acylglucosamine-6-phosphate 2-epimerase (EC 5.1.3.9). Genes: nanE (HMPREF9180_1549, E8KDJ4)
  an N-acyl-D-glucosamine 6-phosphate = an N-acyl-D-mannosamine 6-phosphate [RHEA:23932]
Step 5 of 5: glucosamine-6-phosphate deaminase (EC 3.5.99.6). Genes: nagB (HMPREF9180_0590, E8KAT5)
  alpha-D-glucosamine 6-phosphate + H2O = beta-D-fructose 6-phosphate + NH4(+) [RHEA:12172]
